Spermine biosynthesis

Organism: Ostreococcus lucimarinus
Source: Plant Reactome R-OLU-1119317; GO: spermine biosynthetic process (GO:0006597)

Inferred computationally, by protein orthology, from the curated rice pathway; names of forms and residue numbers follow that pathway's proteins.

Part of: Amine and polyamine biosynthesis

Steps:

(1) Spermine synthase
Reaction: dc-AdoMet + SPM -> 5'-methylthioadenosine + SPN
Compartment: cytosol
Catalysed by: SPD1, spermine synthase activity (EC 2.5.1.22)
Where:
  dc-AdoMet = S-adenosylmethioninaminium
  SPM = spermidine(3+)
  5'-methylthioadenosine = 5'-S-methyl-5'-thioadenosine
  SPN = spermine(4+)

Members (1): SPD1